Aspergillus_novoparasiticus_CBS_126849_GCA_009176405.1-O--206.01691262514115 (zoey-rw/soil_microbe_GEMs): Reactions with no subsystem (part 1 of 2)
Organism: Aspergillus novoparasiticus
305 reactions and 97 genes.

reaction | equation | compartment | EC | gene rule | PMID
UF00370_M: (1.14.13.-) | 2-hexaprenyl-6-methoxyphenol + dioxygen → 2-Hexaprenyl-6-methoxy-1,4-benzoquinone + water | mitochondrion | 1.14.13.- | - | -
UF00750_X: D-alanine:oxygen oxidoreductase (deaminating) (1.4.3.3|1.4.3.19) | D-alanine zwitterion + water + dioxygen → hydrogen peroxide + ammonium + pyruvate | peroxisome | 1.4.3.3, 1.4.3.19 | KAB8224929.1 | -
UF00309_x: (R)-2-hydroxyglutarate:pyruvate oxidoreductase [(R)-lactate-forming] (1.1.99.40) | 2-oxoglutarate + (R)-lactate ⇌ (R)-2-hydroxyglutarate + pyruvate | peroxisome | - | KAB8225503.1 | -
UF00242_x: (R)-2-hydroxyglutarate:NAD+ 2-oxidireductase (1.1.1.399) | (R)-2-hydroxyglutarate + NAD(1-) ⇌ 2-oxoglutarate + H+ + NADH(2-) | peroxisome | - | KAB8214375.1 | -
UF00307_x: (1.1.99.40) | 2-oxoglutarate + (S)-malate ⇌ (R)-2-hydroxyglutarate + oxaloacetate(2-) | peroxisome | - | KAB8225503.1 | -
UF01215_x: Glycine:oxaloacetate aminotransferase (2.6.1.35) | glycine zwitterion + oxaloacetate(2-) ⇌ L-aspartate + glyoxylate | peroxisome | - | - | -
UF01238_x: L-Aspartate:phenylpyruvate aminotransferase (2.6.1.70) | L-aspartate + keto-phenylpyruvate ⇌ oxaloacetate(2-) + L-phenylalanine zwitterion | peroxisome | - | - | -
UF01864_x: Oxaloacetate acetylhydrolase (3.7.1.1) | water + oxaloacetate(2-) → H+ + acetate + oxalate(2-) | peroxisome | - | - | -
UF01503_x: acetyl-CoA:oxalate CoA-transferase (2.8.3.19) | acetyl-CoA(4-) + oxalate(2-) ⇌ acetate + oxalyl-CoA(5-) | peroxisome | - | - | -
UF01506_x: butanoyl-CoA:acetate CoA-transferase (2.8.3.8) | acetyl-CoA(4-) + butyrate ⇌ acetate + butyryl-CoA(4-) | peroxisome | - | - | -
UF01508_x: acetoacetyl-CoA:acetate CoA-transferase (2.8.3.8) | acetoacetate + acetyl-CoA(4-) ⇌ acetoacetyl-CoA(4-) + acetate | peroxisome | - | - | -
UF01511_x: Butanoyl-CoA:acetoacetate CoA-transferase (2.8.3.9) | acetoacetate + butyryl-CoA(4-) ⇌ acetoacetyl-CoA(4-) + butyrate | peroxisome | - | - | -
UF01777_x: N-Acetylputrescine acetylhydrolase (3.5.1.62) | N-acetylputrescinium(1+) + water ⇌ acetate + putrescine | peroxisome | - | - | -
UF01040_x: acetyl-CoA:putrescine N-acetyltransferase (2.3.1.57) | acetyl-CoA(4-) + putrescine ⇌ N-acetylputrescinium(1+) + coenzyme A(4-) + H+ | peroxisome | - | - | -
UF01044_X: Acetyl-CoA:carnitine O-acetyltransferase (2.3.1.7) | acetyl-CoA(4-) + L-carnitine ⇌ O-acetyl-L-carnitine + coenzyme A(4-) | peroxisome | 2.3.1.7 | KAB8218568.1 | -
UF00475_x: 3-Oxopropanoate:NAD+ oxidoreductase (decarboxylating, CoA-acetylating) (1.2.1.18|1.2.1.27) | coenzyme A(4-) + malonate semialdehyde + NAD(1-) → acetyl-CoA(4-) + carbon dioxide + NADH(2-) + H+ | peroxisome | - | KAB8224608.1 | -
UF00090_x: methanol:NAD+ oxidoreductase (1.1.1.244) | methanol + NAD(1-) ⇌ formaldehyde + H+ + NADH(2-) | peroxisome | - | - | -
UF00509_x: Formaldehyde:NAD+ oxidoreductase (1.2.1.46) | formaldehyde + water + NAD(1-) → formate + 2 H+ + NADH(2-) | peroxisome | - | - | -
UF00847_x: (2.1.2.-) | N(1)-(5-phospho-D-ribosyl)glycinamide(1-) + ATP(4-) + formate → N(2)-formyl-N(1)-(5-phospho-D-ribosyl)glycinamide(2-) + ADP(3-) + H+ + hydrogenphosphate | peroxisome | - | - | -
UF01315_x: ATP:adenosine 5'-phosphotransferase (2.7.1.20|2.7.1.74) | adenosine + ATP(4-) ⇌ ADP(3-) + AMP(2-) + H+ | peroxisome | - | KAB8220627.1 | -
UF01405_x: ATP:3-phospho-D-glycerate 1-phosphotransferase (2.7.2.3) | 3-phosphonato-D-glyceroyl phosphate(4-) + ADP(3-) ⇌ 3-phosphonato-D-glycerate(3-) + ATP(4-) | peroxisome | - | KAB8220310.1 | -
UF02225_x: D-phosphoglycerate 2.3-phosphomutase (5.4.2.11|5.4.2.12) | 3-phosphonato-D-glycerate(3-) ⇌ 2-phosphonato-D-glycerate(3-) | peroxisome | - | KAB8217636.1 | -
UF01968_x: 2-phospho-D-glycerate hydro-lyase (phosphoenolpyruvate-forming) (4.2.1.11) | 2-phosphonato-D-glycerate(3-) ⇌ water + phosphonatoenolpyruvate | peroxisome | - | KAB8216145.1 | -
UF01891_x: phosphate:oxaloacetate carboxy-lyase (adding phosphate phosphoenolpyruvate-forming) (4.1.1.31) | carbon dioxide + water + phosphonatoenolpyruvate → H+ + oxaloacetate(2-) + hydrogenphosphate | peroxisome | - | - | -
UF01071_x: acetyl-CoA:oxaloacetate C-acetyltransferase [(pro-S)-carboxymethyl-forming. ADP-phosphorylating] (2.3.3.8) | ATP(4-) + citrate(3-) + coenzyme A(4-) → acetyl-CoA(4-) + ADP(3-) + oxaloacetate(2-) + hydrogenphosphate | peroxisome | - | KAB8226204.1 | -
UF01450_x: ATP:UDP phosphotransferase (2.7.4.6) | ATP(4-) + UDP(3-) ⇌ ADP(3-) + UTP(4-) | peroxisome | - | KAB8219678.1 | -
UF01453_x: ATP:dGDP phosphotransferase (2.7.4.6) | ATP(4-) + dGDP(3-) ⇌ ADP(3-) + dGTP(4-) | peroxisome | - | KAB8219678.1 | -
UF01454_x: ATP:dUDP phosphotransferase (2.7.4.6) | ATP(4-) + dUDP(3-) ⇌ ADP(3-) + dUTP(4-) | peroxisome | - | KAB8219678.1 | -
UF01365_x: dUTP:uridine 5'-phosphotransferase (2.7.1.48) | dUTP(4-) + uridine ⇌ dUDP(3-) + H+ + UMP(2-) | peroxisome | - | - | -
UF01445_x: nucleoside-phosphate kinase (2.7.4.4) | CMP(2-) + dGTP(4-) ⇌ CDP(3-) + dGDP(3-) | peroxisome | - | - | -
UF01409_x: Uridine triphosphate:AMP phosphotransferase  (2.7.4.10) | AMP(2-) + UTP(4-) → ADP(3-) + UDP(3-) | peroxisome | - | KAB8213817.1 | -
UF01462_x: ATP:D-ribose-5-phosphate diphosphotransferase (2.7.6.1) | ATP(4-) + aldehydo-D-ribose 5-phosphate(2-) → AMP(2-) + H+ + 5-O-phosphonato-alpha-D-ribofuranosyl diphosphate(5-) | peroxisome | - | KAB8219830.1 | -
UF01138_x: UMP:diphosphate phospho-D-ribosyltransferase (2.4.2.9) | 5-O-phosphonato-alpha-D-ribofuranosyl diphosphate(5-) + uracil → UMP(2-) + diphosphate(3-) | peroxisome | - | KAB8225465.1 or KAB8214371.1 | -
UF01396_x: diphosphate:L-serine O-phosphotransferase (2.7.1.80) | diphosphate(3-) + L-serine zwitterion ⇌ H+ + hydrogenphosphate + O-phosphonato-L-serine | peroxisome | - | - | -
UF01172_x: sulfite:O-phospho-L-serine sulfotransferase (phosphate-hydrolysing. L-cysteate-forming);O-phospho-L-serine:sulfite 2-amino-2-carboxyethyltransferase (2.5.1.76) | O-phosphonato-L-serine + H+ + sulfite → L-cysteate(1-) + hydrogenphosphate | peroxisome | - | - | -
UF02892_x: cysteinesulfinic acid dehydrogenase | H+ + L-cysteate(1-) + NADH(2-) ⇌ 3-sulfino-L-alanine(1-) + water + NAD(1-) | peroxisome | - | - | -
UF01193_x: 3-sulfino-L-alanine:2-oxoglutarate aminotransferase (2.6.1.1) | 3-sulfino-L-alanine(1-) + 2-oxoglutarate → 3-sulfinopyruvate + L-glutamate | peroxisome | - | KAB8216947.1 or KAB8223571.1 or KAB8214455.1 or KAB8215215.1 | -
UF01712_x: (3.13.1) | 3-sulfinopyruvate + water → H+ + pyruvate + sulfite | peroxisome | - | - | -
UF01205_x: L-Alanine:3-oxopropanoate aminotransferase (2.6.1.18) | L-alanine zwitterion + (S)-methylmalonate semialdehyde ⇌ (S)-3-aminoisobutyric acid zwitterion + pyruvate | peroxisome | - | - | -
UF01206_x: L-Alanine:3-oxopropanoate aminotransferase | L-alanine zwitterion + malonate semialdehyde ⇌ beta-alanine zwitterion + pyruvate + H+ | peroxisome | - | - | -
UF01228_x: L-tyrosine:pyruvate aminotransferase (2.6.1.58) | 3-(4-hydroxyphenyl)pyruvate + L-alanine zwitterion ⇌ pyruvate + L-tyrosine zwitterion | peroxisome | - | - | -
UF01229_x: L-phenylalanine:pyruvate aminotransferase (2.6.1.58) | L-phenylalanine zwitterion + pyruvate ⇌ L-alanine zwitterion + keto-phenylpyruvate | peroxisome | - | - | -
UF01239_x: L-Lysine:pyruvate aminotransferase (2.6.1.71) | L-lysinium + pyruvate ⇌ L-2-aminoadipate 6-semialdehyde + L-alanine zwitterion | peroxisome | - | - | -
UF01216_x: L-Lysine:2-oxoglutarate 6-aminotransferase (2.6.1.36) | 2-oxoglutarate + L-lysinium ⇌ L-2-aminoadipate 6-semialdehyde + L-glutamate | peroxisome | - | - | -
UF01199_x: L-tyrosine:2-oxoglutarate aminotransferase (2.6.1.1|2.6.1.5|2.6.1.9|2.6.1.57) | 3-(4-hydroxyphenyl)pyruvate + L-glutamate ⇌ 2-oxoglutarate + L-tyrosine zwitterion | peroxisome | - | KAB8216947.1 or KAB8223571.1 or KAB8214455.1 or KAB8215215.1 | -
UF01218_x: L-2-aminoadipate:2-oxoglutarate aminotransferase (2.6.1.39) | 2-oxoadipate(2-) + L-glutamate ⇌ L-2-aminoadipate(1-) + 2-oxoglutarate | peroxisome | - | KAB8216027.1 or KAB8213752.1 | -
UF01235_x: 3-Hydroxy-L-kynurenine:2-oxoglutarate aminotransferase (2.6.1.7) (?) | 2-oxoadipate(2-) + 3-hydroxy-L-kynurenine ⇌ 4-(2-amino-3-hydroxyphenyl)-2,4-dioxobutanoate + L-2-aminoadipate(1-) | peroxisome | - | KAB8216511.1 | -
UF01236_x: 3-Hydroxy-L-kynurenine:2-oxoglutarate aminotransferase (2.6.1.7) | 2-oxoglutarate + 3-hydroxy-L-kynurenine ⇌ 4-(2-amino-3-hydroxyphenyl)-2,4-dioxobutanoate + L-glutamate | peroxisome | - | KAB8216511.1 | -
UF01210_x: L-3-amino-isobutanoate:2-oxoglutarate aminotransferase (2.6.1.22) | L-glutamate + (S)-methylmalonate semialdehyde → (S)-3-aminoisobutyric acid zwitterion + 2-oxoglutarate | peroxisome | - | KAB8220371.1 | -
UF01219_x: Glycine:2-oxoglutarate aminotransferase (2.6.1.4) | L-glutamate + glyoxylate ⇌ 2-oxoglutarate + glycine zwitterion | peroxisome | - | - | -
UF01225_x: L-methionine:2-oxo-acid aminotransferase | 2-oxoglutarate + L-methionine zwitterion → 4-methylthio-2-oxobutanoate + L-glutamate | peroxisome | - | KAB8216027.1 or KAB8213752.1 | -
UF01240_x: L-Methionine:glyoxylate aminotransferase (2.6.1.73) | glyoxylate + L-methionine zwitterion ⇌ 4-methylthio-2-oxobutanoate + glycine zwitterion | peroxisome | - | - | -
UF00759_x: glycine cleavage system (1.4.4.2|1.8.1.4|2.1.2.10) | (6S)-5,6,7,8-tetrahydrofolate + glycine zwitterion + NAD(1-) ⇌ (6R)-5,10-methylenetetrahydrofolate(2-) + carbon dioxide + NADH(2-) + ammonium | peroxisome | - | KAB8220260.1 | -
UF00762_x: 5.10-methylenetetrahydrofolate:NAD+ oxidoreductase (1.5.1.15) | (6R)-5,10-methylenetetrahydrofolate(2-) + NAD(1-) ⇌ (6R)-5,10-methenyltetrahydrofolate + NADH(2-) | peroxisome | - | KAB8219172.1 | -
UF00854_x: (2.1.2.2) | N(1)-(5-phospho-D-ribosyl)glycinamide(1-) + water + (6R)-5,10-methenyltetrahydrofolate ⇌ N(2)-formyl-N(1)-(5-phospho-D-ribosyl)glycinamide(2-) + 2 H+ + (6S)-5,6,7,8-tetrahydrofolate | peroxisome | - | KAB8222152.1 | -
UF00849_x: 5.10-Methylenetetrahydrofolate:glycine hydroxymethyltransferase (2.1.2.1) | L-serine zwitterion + (6S)-5,6,7,8-tetrahydrofolate ⇌ glycine zwitterion + water + (6R)-5,10-methylenetetrahydrofolate(2-) | peroxisome | - | KAB8213624.1 | -
UF01246_x: 4-aminobutanoate:glyoxylate aminotransferase (2.6.1.96) | 4-aminobutanoate + glyoxylate + H+ ⇌ glycine zwitterion + succinicate semialdehyde(1-) | peroxisome | - | - | -
UF01247_x: 4-aminobutanoate:pyruvate aminotransferase (2.6.1.96) | L-alanine zwitterion + succinicate semialdehyde(1-) ⇌ 4-aminobutanoate + pyruvate + H+ | peroxisome | - | - | -
UF00765_x: 5-methyltetrahydrofolate:NAD+ oxidoreductase (1.5.1.20) | 5-methyltetrahydrofolate(2-) + NAD(1-) ⇌ H+ + (6R)-5,10-methylenetetrahydrofolate(2-) + NADH(2-) | peroxisome | - | KAB8219676.1 | -
UF00098_x: 3-Methylbutanol:NADP oxidoreductase(1.1.1.265) | 3-methylbutanal + H+ + NADH(2-) ⇌ isoamylol + NAD(1-) | peroxisome | - | - | -
UF00240_x: (2R)-2.3-dihydroxy-3-methylbutanoate:NAD+ oxidoreductase (isomerizing) (1.1.1.382) | (R)-2,3-dihydroxy-3-methylbutanoate + NAD(1-) ⇌ (S)-2-acetolactate + NADH(2-) | peroxisome | - | - | -
UF00272_x: (R)-2.3-dihydroxy-3-methylbutanoate:NADP+ oxidoreductase (isomerizing) (1.1.1.86|1.1.1.383) | (S)-2-acetolactate + NADPH(4-) → (R)-2,3-dihydroxy-3-methylbutanoate + NADP(3-) | peroxisome | - | KAB8223931.1 | -
UF00246_x: (S)-Malate:NADP+ oxidoreductase(oxaloacetate-decarboxylating) (1.1.1.40) | (S)-malate + NADP(3-) → carbon dioxide + NADPH(4-) + pyruvate | peroxisome | - | KAB8215493.1 | -
UF00099_x: 3-Methylbutanol:NADP oxidoreductase(1.1.1.265) | 3-methylbutanal + H+ + NADPH(4-) → isoamylol + NADP(3-) | peroxisome | - | - | -
UF00471_x: D-glyceraldehyde-3-phosphate:NADP+ oxidoreductase (phosphorylating) (1.2.1.13|1.2.1.59) | D-glyceraldehyde 3-phosphate(2-) + NADP(3-) + hydrogenphosphate → 3-phosphonato-D-glyceroyl phosphate(4-) + H+ + NADPH(4-) | peroxisome | - | - | -
UF00794_x: NADPH:ferricytochrome oxidoreductase (1.6.2.4) | ferricytochrome c + 2 NADPH(4-) → ferrocytochrome c + H+ + 2 NADP(3-) | peroxisome | - | KAB8214824.1 | -
UF00311_x: ferrocytochrome-c:hydrogen-peroxide oxidoreductase (1.11.1.5) | 2 ferrocytochrome c + hydrogen peroxide → 2 ferricytochrome c + 2 water | peroxisome | - | KAB8215724.1 | -
UF00109_x: (R)-Lactaldehyde:NAD+ oxidoreductase (1.1.1.78|1.1.1.79) | methylglyoxal + H+ + NADH(2-) → (S)-lactaldehyde + NAD(1-) | peroxisome | - | KAB8224475.1 or KAB8217135.1 | -
UF00262_x: Propane-1,2-diol:NAD+ oxidoreductase (1.1.1.77) | Propane-1,2-dio + NAD(1-) ⇌ (S)-lactaldehyde + NADH(2-) + H+ | peroxisome | - | - | -
UF00536_x: propanal:NAD+ oxidoreductase (CoA-propanoylating) (1.2.1.87) | propanal + NAD(1-) + coenzyme A(4-) → propionyl-CoA(4-) + NADH(2-) + H+ | peroxisome | - | - | -
UF01064_x: propanoyl-CoA:glyoxylate C-propanoyltransferase (thioester-hydrolysing. 2-carboxyethyl-forming);2-hydroxyglutarate glyoxylate-lyase (CoA-propanoylating) (2.3.3.11) | glyoxylate + water + propionyl-CoA(4-) → (R)-2-hydroxyglutarate + coenzyme A(4-) + H+ | peroxisome | - | - | -
UF01810_x: 5.10-Methenyltetrahydrofolate 5-hydrolase (decyclizing) (3.5.4.9) | 10-formyltetrahydrofolate(2-) + H+ ⇌ water + (6R)-5,10-methenyltetrahydrofolate | peroxisome | - | KAB8220480.1 | -
UF01884_x: Oxalate carboxy-lyase (4.1.1.2) | oxalate(2-) + H+ → carbon dioxide + formate | peroxisome | - | KAB8226324.1 | -
UF01879_x: L-aspartate 1-carboxy-lyase (beta-alanine-forming) (4.1.1.11|4.1.1.15) | L-aspartate + H+ → beta-alanine zwitterion + carbon dioxide | peroxisome | - | KAB8217808.1 | -
UF00789_M: Electron-transferring-flavoprotein:ubiquinone oxidoreductase (1.5.5.1) | FADH2(2-) + ubiquinone-6 ⇌ FAD(3-) + H+ + ubiquinol-6 | mitochondrion | 1.5.5.1 | KAB8222798.1 | -
UF00816_C: ethanolamine N-methyltransferase (2.1.1.-) | S-adenosyl-L-methionine zwitterion + N-methylethanolamine ⇌ N,N-dimethylethanolamine + S-adenosyl-L-homocysteine zwitterion + 2 H+ | cytosol | 2.1.1.- | - | -
UF00829_C: S-adenosyl-L-methionine:(E)-prop-1-ene-1.2.3-tricarboxylate 2'-O-methyltransferase (2.1.1.144) | trans-aconitate(3-) + S-adenosyl-L-methionine zwitterion → (2E)-3-(methoxycarbonyl)pent-2-enedioate + S-adenosyl-L-homocysteine zwitterion | cytosol | 2.1.1.144 | KAB8220056.1 or KAB8225019.1 | -
UF00847_C: (2.1.2.-) | ATP(4-) + formate + N(1)-(5-phospho-D-ribosyl)glycinamide(1-) → ADP(3-) + N(2)-formyl-N(1)-(5-phospho-D-ribosyl)glycinamide(2-) + H+ + hydrogenphosphate | cytosol | 2.1.2.- | - | -
UF01059_C: L-Glutamine:D-alanine gamma-glutamyltransferase (2.3.2.14) | D-alanine zwitterion + L-glutamine zwitterion ⇌ L-gamma-glutamyl-D-alaninate(1-) + ammonium | cytosol | 2.3.2.14 | - | -
UF01078_C: mannosyl transferase (2.4.1.-) | dolichyl D-mannosyl phosphate + H+ → dolichyl phosphate + (1->4)-beta-D-mannan | cytosol | 2.4.1.- | - | -
UF02409_C: artificial | 6.1736 (1->4)-beta-D-mannan → mannan 1 g | cytosol | - | - | -
BIOMASS: BIOMASS - artificial | 0.253 (1->3)-beta-D-glucan 1 g [cytosol] + 0.048 ash 1 g [cytosol] + 60 ATP(4-) [cytosol] + 0.01 chitin 1 g [cytosol] + 0.005 DNA 1 g [cytosol] + 0.1 glycogen 1 g [cytosol] + 60 water [cytosol] + 0.07 mannan 1 g [cytosol] + 0.04 phospholipid 1 g [cytosol] + 0.4 protein [cytosol] + 0.058 RNA 1 g [cytosol] + 0.001 sterol [endoplasmic reticulum] + 0.015 Trehalose 1 g [cytosol] + 0.0001 ferricytochrome c [cytosol] + 0.0001 ferrocytochrome c [cytosol] + 0.0001 retinoate [cytosol] + 0.0001 thiamine(+) triphosphate(4-) [cytosol] + 0.0001 riboflavin(1-) [cytosol] + 0.0001 biotinate [cytosol] + 0.0001 ubiquinone-6 [mitochondrion] + 0.0001 coenzyme A(4-) [cytosol] + 0.0001 (6S)-5,6,7,8-tetrahydrofolate [cytosol] → 60 ADP(3-) [cytosol] + biomass 1 gDCW [cytosol] + 60 H+ [cytosol] + 60 hydrogenphosphate [cytosol] | several | - | - | -
UF01105_C: (2.4.1.20) | maltose + hydrogenphosphate ⇌ alpha-D-glucose 1-phosphate(2-) + alpha-D-glucose | cytosol | 2.4.1.20 | - | -
UF01296_C: sn-Glycerol-3-phosphate:D-glucose 6-phosphotransferase (2.7.1.142) | alpha-D-glucose + sn-glycerol 3-phosphate(2-) ⇌ alpha-D-glucose 6-phosphate(2-) + glycerol | cytosol | 2.7.1.142 | - | -
UF01713_C: glycosidase (3.2.1.-) | water + salicin ⇌ salicyl alcohol + alpha-D-glucose | cytosol | 3.2.1.- | - | -
UF01145_M: (2.5.1.-) | isopentenyl diphosphate + all-trans-pentaprenyl diphosphate(3-) → all-trans-hexaprenyl diphosphate + diphosphate(3-) | mitochondrion | 2.5.1.- | - | -
UF01396_m: diphosphate:L-serine O-phosphotransferase (2.7.1.80) | diphosphate(3-) + L-serine zwitterion ⇌ H+ + hydrogenphosphate + O-phosphonato-L-serine | mitochondrion | - | - | -
UF01235_C: 3-Hydroxy-L-kynurenine:2-oxoglutarate aminotransferase (2.6.1.7) (?) | 2-oxoadipate(2-) + 3-hydroxy-L-kynurenine ⇌ 4-(2-amino-3-hydroxyphenyl)-2,4-dioxobutanoate + L-2-aminoadipate(1-) | cytosol | 2.6.1.7 | KAB8216511.1 | -
UF01287_C: (2.7.1.11) | sedoheptulose 7-phosphate(2-) + UTP(4-) → H+ + sedoheptulose 1,7-bisphosphate(4-) + UDP(3-) | cytosol | 2.7.1.11 | KAB8220089.1 or KAB8226497.1 | -
UF01387_C: nucleoside kinase (2.7.1.73) | 2'-deoxyadenosine + UTP(4-) ⇌ dAMP(2-) + H+ + UDP(3-) | cytosol | 2.7.1.73 | - | -
UF01383_C: nucleoside kinase (2.7.1.73) | 2'-deoxycytidine + dUTP(4-) → dCMP(2-) + dUDP(3-) + H+ | cytosol | 2.7.1.73 | - | -
UF01444_C: nucleoside-phosphate kinase (2.7.4.4) | CTP(4-) + dCMP(2-) → CDP(3-) + dCDP(3-) | cytosol | 2.7.4.4 | - | -
UF01445_C: nucleoside-phosphate kinase (2.7.4.4) | CMP(2-) + dGTP(4-) ⇌ CDP(3-) + dGDP(3-) | cytosol | 2.7.4.4 | - | -
UF01431_C: nucleoside-phosphate kinase (2.7.4.4) | CMP(2-) + UTP(4-) → CDP(3-) + UDP(3-) | cytosol | 2.7.4.4 | - | -
UF01483_M: (2.7.8.-) | CDP-diacylglycerol(2-) + phosphatidylglycerol(1-) → cardiolipin(2-) + CMP(2-) + H+ | mitochondrion | 2.7.8.- | - | -
UF02423_M: artificial | cardiolipin(2-) + 2 H+ → 1.3746 cardiolipin 1 g (monounsaturated) | mitochondrion | - | - | -
UF01442_m: nucleoside-phosphate kinase (2.7.4.4) | CMP(2-) + dCTP(4-) → CDP(3-) + dCDP(3-) | mitochondrion | - | - | -
UF01445_m: nucleoside-phosphate kinase (2.7.4.4) | CMP(2-) + dGTP(4-) ⇌ CDP(3-) + dGDP(3-) | mitochondrion | - | - | -
UF01451_m: ATP:CDP phosphotransferase (2.7.4.6) | ATP(4-) + CDP(3-) ⇌ ADP(3-) + CTP(4-) | mitochondrion | - | KAB8219678.1 | -
UF01291_m: ADP:thymidine 5'-phosphotransferase (2.7.1.118) | ADP(3-) + thymidine → AMP(2-) + dTMP(2-) + H+ | mitochondrion | - | - | -
UF01290_m: AMP:thymidine 5'-phosphotransferase (2.7.1.114) | AMP(2-) + thymidine ⇌ adenosine + dTMP(2-) | mitochondrion | - | - | -
UF01315_m: ATP:adenosine 5'-phosphotransferase (2.7.1.20|2.7.1.74) | adenosine + ATP(4-) ⇌ ADP(3-) + AMP(2-) + H+ | mitochondrion | - | KAB8220627.1 | -
UF01453_m: ATP:dGDP phosphotransferase (2.7.4.6) | ATP(4-) + dGDP(3-) ⇌ ADP(3-) + dGTP(4-) | mitochondrion | - | KAB8219678.1 | -
UF01455_m: ATP:dCDP phosphotransferase (2.7.4.6) | ATP(4-) + dCDP(3-) ⇌ ADP(3-) + dCTP(4-) | mitochondrion | - | KAB8219678.1 | -
UF01432_m: nucleoside-phosphate kinase (2.7.4.4) | AMP(2-) + dCTP(4-) → ADP(3-) + dCDP(3-) | mitochondrion | - | - | -
UF01748_m: S-Adenosyl-L-homocysteine hydrolase (3.3.1.1) | S-adenosyl-L-homocysteine zwitterion + water + H+ ⇌ adenosine + L-homocysteine zwitterion | mitochondrion | - | KAB8220332.1 | -
UF00828_m: 5-Methyltetrahydrofolate:L-homocysteine S-methyltransferase (2.1.1.13) | L-methionine zwitterion + (6S)-5,6,7,8-tetrahydrofolate ⇌ 5-methyltetrahydrofolate(2-) + L-homocysteine zwitterion | mitochondrion | - | - | -
UF00765_m: 5-methyltetrahydrofolate:NAD+ oxidoreductase (1.5.1.20) | 5-methyltetrahydrofolate(2-) + NAD(1-) ⇌ H+ + (6R)-5,10-methylenetetrahydrofolate(2-) + NADH(2-) | mitochondrion | - | KAB8219676.1 | -
UF00759_m: glycine cleavage system (1.4.4.2|1.8.1.4|2.1.2.10) | glycine zwitterion + NAD(1-) + (6S)-5,6,7,8-tetrahydrofolate ⇌ carbon dioxide + (6R)-5,10-methylenetetrahydrofolate(2-) + NADH(2-) + ammonium | mitochondrion | - | KAB8220260.1 | -
UF00762_m: 5.10-methylenetetrahydrofolate:NAD+ oxidoreductase (1.5.1.15) | (6R)-5,10-methylenetetrahydrofolate(2-) + NAD(1-) ⇌ (6R)-5,10-methenyltetrahydrofolate + NADH(2-) | mitochondrion | - | KAB8219172.1 | -
UF00240_M: (2R)-2.3-dihydroxy-3-methylbutanoate:NAD+ oxidoreductase (isomerizing) (1.1.1.382) | (R)-2,3-dihydroxy-3-methylbutanoate + NAD(1-) ⇌ (S)-2-acetolactate + NADH(2-) | mitochondrion | 1.1.1.382 | - | -
UF02391_M: Complex I (7.1.1.2) | 5 H+ + NADH(2-) + ubiquinone-6 → 4 H+ + NAD(1-) + ubiquinol-6 | mitochondrion | 7.1.1.2 | - | -
UF00010_m: alcohol dehydrogenase (1.1.1.-) | dodecan-1-ol + NAD(1-) ⇌ dodecanal + H+ + NADH(2-) | mitochondrion | - | - | -
UF00103_m: (S)-Lactate:NAD+ oxidoreductase (1.1.1.27) | (S)-lactate + NAD(1-) ⇌ H+ + NADH(2-) + pyruvate | mitochondrion | - | - | -
UF00109_m: (R)-Lactaldehyde:NAD+ oxidoreductase (1.1.1.78|1.1.1.79) | methylglyoxal + H+ + NADH(2-) → (S)-lactaldehyde + NAD(1-) | mitochondrion | - | KAB8224475.1 or KAB8217135.1 | -
UF00262_m: Propane-1,2-diol:NAD+ oxidoreductase (1.1.1.77) | Propane-1,2-dio + NAD(1-) ⇌ (S)-lactaldehyde + NADH(2-) + H+ | mitochondrion | - | - | -
UF00116_m: D-Glycerate:NAD+ 2-oxidoreductase (1.1.1.29) | D-glycerate + NAD(1-) ⇌ 3-hydroxypyruvate + H+ + NADH(2-) | mitochondrion | - | KAB8226118.1 or KAB8223682.1 | -
UF01226_m: L-Serine:pyruvate aminotransferase (2.6.1.51) | pyruvate + L-serine zwitterion ⇌ L-alanine zwitterion + 3-hydroxypyruvate | mitochondrion | - | KAB8223848.1 | -
UF01201_m: putrescine:pyruvate aminotransferase (2.6.1.113) | putrescine + pyruvate ⇌ 4-ammoniobutanal + L-alanine zwitterion | mitochondrion | - | - | -
UF01228_m: L-tyrosine:pyruvate aminotransferase (2.6.1.58) | 3-(4-hydroxyphenyl)pyruvate + L-alanine zwitterion ⇌ pyruvate + L-tyrosine zwitterion | mitochondrion | - | - | -
UF00309_M: (R)-2-hydroxyglutarate:pyruvate oxidoreductase [(R)-lactate-forming] (1.1.99.40) | 2-oxoglutarate + (R)-lactate ⇌ (R)-2-hydroxyglutarate + pyruvate | mitochondrion | 1.1.99.40 | KAB8225503.1 | -
UF00307_M: For malate/oxaloacetate (1.1.99.40) | 2-oxoglutarate + (S)-malate ⇌ (R)-2-hydroxyglutarate + oxaloacetate(2-) | mitochondrion | 1.1.99.40 | KAB8225503.1 | -
UF00242_m: (R)-2-hydroxyglutarate:NAD+ 2-oxidireductase (1.1.1.399) | (R)-2-hydroxyglutarate + NAD(1-) ⇌ 2-oxoglutarate + H+ + NADH(2-) | mitochondrion | - | KAB8214375.1 | -
UF01199_m: L-tyrosine:2-oxoglutarate aminotransferase (2.6.1.1|2.6.1.5|2.6.1.9|2.6.1.57) | 3-(4-hydroxyphenyl)pyruvate + L-glutamate ⇌ 2-oxoglutarate + L-tyrosine zwitterion | mitochondrion | - | KAB8216947.1 or KAB8223571.1 or KAB8214455.1 or KAB8215215.1 | -
UF01213_m: putrescine:2-oxoglutarate aminotransferase (2.6.1.29) | 2-oxoglutarate + putrescine → 4-ammoniobutanal + L-glutamate | mitochondrion | - | - | -
UF01216_m: L-Lysine:2-oxoglutarate 6-aminotransferase (2.6.1.36) | 2-oxoglutarate + L-lysinium ⇌ L-2-aminoadipate 6-semialdehyde + L-glutamate | mitochondrion | - | - | -
UF01239_m: L-Lysine:pyruvate aminotransferase (2.6.1.71) | L-lysinium + pyruvate ⇌ L-2-aminoadipate 6-semialdehyde + L-alanine zwitterion | mitochondrion | - | - | -
UF01229_m: L-phenylalanine:pyruvate aminotransferase (2.6.1.58) | L-phenylalanine zwitterion + pyruvate ⇌ L-alanine zwitterion + keto-phenylpyruvate | mitochondrion | - | - | -
UF01247_m: 4-aminobutanoate:pyruvate aminotransferase (2.6.1.96) | L-alanine zwitterion + succinicate semialdehyde(1-) ⇌ 4-aminobutanoate + pyruvate + H+ | mitochondrion | - | - | -
UF00862_m: L-Arginine:4-aminobutanoate amidinotransferase (2.1.4.1) | 4-aminobutanoate + L-argininium + H+ ⇌ 4-guanidinobutanoic acid zwitterion + L-ornithinium(1+) | mitochondrion | - | - | -
UF01246_m: 4-aminobutanoate:glyoxylate aminotransferase (2.6.1.96) | 4-aminobutanoate + glyoxylate + H+ ⇌ glycine zwitterion + succinicate semialdehyde(1-) | mitochondrion | - | - | -
UF00837_m: S-Adenosyl-L-methionine:glycine N-methyltransferase (2.1.1.20) | S-adenosyl-L-methionine zwitterion + glycine zwitterion ⇌ S-adenosyl-L-homocysteine zwitterion + 2 H+ + sarcosine zwitterion | mitochondrion | - | - | -
UF00831_m: S-adenosyl-L-methionine:sarcosine N-methyltransferase (2.1.1.156|2.1.1.157|2.1.1.162) | S-adenosyl-L-methionine zwitterion + sarcosine zwitterion ⇌ S-adenosyl-L-homocysteine zwitterion + N,N-dimethylglycine zwitterion + 2 H+ | mitochondrion | - | - | -
UF01215_m: Glycine:oxaloacetate aminotransferase (2.6.1.35) | glycine zwitterion + oxaloacetate(2-) ⇌ L-aspartate + glyoxylate | mitochondrion | - | - | -
UF00733_m: L-aspartate:NAD+ oxidoreductase (deaminating) (1.4.1.21) | L-aspartate + water + NAD(1-) → H+ + NADH(2-) + ammonium + oxaloacetate(2-) | mitochondrion | - | - | -
UF00771_m: 5.6.7.8-tetrahydrofolate:NAD+ oxidoreductase (1.5.1.3) | NAD(1-) + (6S)-5,6,7,8-tetrahydrofolate ⇌ dihydrofolate(2-) + H+ + NADH(2-) | mitochondrion | - | KAB8217901.1 | -
UF01238_m: L-Aspartate:phenylpyruvate aminotransferase (2.6.1.70) | L-aspartate + keto-phenylpyruvate ⇌ oxaloacetate(2-) + L-phenylalanine zwitterion | mitochondrion | - | - | -
UF01879_m: L-aspartate 1-carboxy-lyase (beta-alanine-forming) (4.1.1.11|4.1.1.15) | L-aspartate + H+ → beta-alanine zwitterion + carbon dioxide | mitochondrion | - | KAB8217808.1 | -
UF02366_m: (R)-pantoate:beta-alanine ligase (ADP-forming) (6.3.2.44) | beta-alanine zwitterion + ATP(4-) + (R)-pantoate → ADP(3-) + H+ + hydrogenphosphate + (R)-pantothenate | mitochondrion | - | - | -
UF01331_m: ATP:pantothenate 4'-phosphotransferase (2.7.1.33) | (R)-pantothenate + ATP(4-) → (R)-4'-phosphonatopantothenate(3-) + ADP(3-) + H+ | mitochondrion | - | KAB8221178.1 | -
UF02367_m: (R)-4'-phosphopantothenate:L-cysteine ligase (6.3.2.5) | (R)-4'-phosphonatopantothenate(3-) + CTP(4-) + L-cysteine zwitterion → N-[(R)-4-phosphonatopantothenoyl]-L-cysteinate(3-) + CMP(2-) + H+ + diphosphate(3-) | mitochondrion | - | - | -
UF01895_m: N-[(R)-4'-Phosphopantothenoyl]-L-cysteine carboxy-lyase (4.1.1.36) | N-[(R)-4-phosphonatopantothenoyl]-L-cysteinate(3-) + H+ → carbon dioxide + D-pantetheine 4'-phosphate(2-) | mitochondrion | - | KAB8214792.1 | -
UF01064_m: propanoyl-CoA:glyoxylate C-propanoyltransferase (thioester-hydrolysing. 2-carboxyethyl-forming);2-hydroxyglutarate glyoxylate-lyase (CoA-propanoylating) (2.3.3.11) | glyoxylate + water + propionyl-CoA(4-) → (R)-2-hydroxyglutarate + coenzyme A(4-) + H+ | mitochondrion | - | - | -
UF01044_M: Acetyl-CoA:carnitine O-acetyltransferase (2.3.1.7) | acetyl-CoA(4-) + L-carnitine ⇌ O-acetyl-L-carnitine + coenzyme A(4-) | mitochondrion | 2.3.1.7 | KAB8218568.1 | -
UF02876_M: (2.3.1.7) | coenzyme A(4-) + O-propanoylcarnitine ⇌ L-carnitine + propionyl-CoA(4-) | mitochondrion | 2.3.1.7 | KAB8218568.1 | -
UF01038_m: propanoyl-CoA:formate C-propanoyltransferase (2.3.1.54) | 2-oxobutanoate + coenzyme A(4-) ⇌ formate + propionyl-CoA(4-) | mitochondrion | - | - | -
UF01555_m: ADP-dependent short-chain-acyl-CoA hydrolase (3.1.2.18) | water + propionyl-CoA(4-) → coenzyme A(4-) + H+ + propionate | mitochondrion | - | - | -
UF00536_m: propanal:NAD+ oxidoreductase (CoA-propanoylating) (1.2.1.87) | propanal + NAD(1-) + coenzyme A(4-) → propionyl-CoA(4-) + NADH(2-) + H+ | mitochondrion | - | - | -
UF01040_m: acetyl-CoA:putrescine N-acetyltransferase (2.3.1.57) | acetyl-CoA(4-) + putrescine ⇌ N-acetylputrescinium(1+) + coenzyme A(4-) + H+ | mitochondrion | - | - | -